A KEGG organism pathway
Organism: Marinobacter adhaerens (Prokaryotes > Bacteria > other Gammaproteobacteria > Marinobacter)
Genes are placed on KEGG's reference pathway by orthology. The organism may not use every step.

## Reaction sequence 1 (genes listed for only part of it)
(1) Catechol => 2-Hydroxymuconate semialdehyde. Catechol + Oxygen <=> 2-Hydroxymuconate semialdehyde (R00816, EC 1.13.11.2). Catalysed by catechol 2,3-dioxygenase: HP15_4031, HP15_1110.
(2) 2-Hydroxymuconate semialdehyde => 2-Hydroxymuconate. 2-Hydroxymuconate semialdehyde + NAD+ + H2O <=> 2-Hydroxymuconate + NADH + H+ (R02762, EC 1.2.1.85). Catalysed by aminomuconate-semialdehyde/2-hydroxymuconate-6-semialdehyde dehydrogenase: betB (HP15_4032), betB (HP15_1111).
(3) 2-Hydroxymuconate <=> gamma-Oxalocrotonate (R03966, EC 5.3.2.6). Catalysed by 4-oxalocrotonate tautomerase: nahJ (HP15_4038), nahJ (HP15_1117).
(4) gamma-Oxalocrotonate => 2-Hydroxy-2,4-pentadienoate. gamma-Oxalocrotonate <=> 2-Hydroxy-2,4-pentadienoate + CO2 (R02602, EC 4.1.1.77). Catalysed by 2-oxo-3-hexenedioate decarboxylase: HP15_4037, HP15_1116.
Alternative to steps 2-4: 2-Hydroxymuconate semialdehyde => 2-Hydroxy-2,4-pentadienoate. 2-Hydroxy-2,4-pentadienoate + Formate <=> 2-Hydroxymuconate semialdehyde + H2O (R02604, EC 3.7.1.9). Catalysed by 2-hydroxymuconate-semialdehyde hydrolase: xylF (HP15_4033), dmpD (HP15_1112).
(5) 2-Hydroxy-2,4-pentadienoate => 4-Hydroxy-2-oxopentanoate. 2-Hydroxy-2,4-pentadienoate + H2O <=> 4-Hydroxy-2-oxopentanoate (R02601, EC 4.2.1.80). Catalysed by 2-oxopent-4-enoate/cis-2-oxohex-4-enoate hydratase: HP15_1113, HP15_4034.
(6) 4-Hydroxy-2-oxopentanoate => Pyruvate + Acetaldehyde. Acetaldehyde + Pyruvate <=> 4-Hydroxy-2-oxopentanoate (R00750, EC 4.1.3.39). Catalysed by 4-hydroxy 2-oxovalerate aldolase: HP15_1115, HP15_4036.
(7) Acetaldehyde <=> Acetyl-CoA. Acetaldehyde + CoA + NAD+ <=> Acetyl-CoA + NADH + H+ (R00228, EC 1.2.1.10). Catalysed by acetaldehyde dehydrogenase: mhpF (HP15_1114), mhpF (HP15_4035).
(8) New starting compound: 4-Methylcatechol => 2-Hydroxy-5-methyl-cis,cis-muconic semialdehyde. 4-Methylcatechol + Oxygen <=> 2-Hydroxy-5-methyl-cis,cis-muconic semialdehyde (R05295, EC 1.13.11.2). Catalysed by catechol 2,3-dioxygenase: HP15_4031, HP15_1110.
(9) 2-Hydroxy-5-methyl-cis,cis-muconic semialdehyde => 2-Hydroxy-5-methyl-cis,cis-muconate. 2-Hydroxy-5-methyl-cis,cis-muconic semialdehyde + NAD+ + H2O <=> 2-Hydroxy-5-methyl-cis,cis-muconate + NADH + H+ (R05353, EC 1.2.1.85). Catalysed by aminomuconate-semialdehyde/2-hydroxymuconate-6-semialdehyde dehydrogenase: betB.
(10) 2-Hydroxy-5-methyl-cis,cis-muconate <=> 2-Oxo-5-methyl-cis-muconate (R05389, EC 5.3.2.6). Catalysed by 4-oxalocrotonate tautomerase: nahJ.
(11) 2-Oxo-5-methyl-cis-muconate => 2-Hydroxy-cis-hex-2,4-dienoate. 2-Oxo-5-methyl-cis-muconate <=> 2-Hydroxy-cis-hex-2,4-dienoate + CO2 (R05374, EC 4.1.1.77). Catalysed by 2-oxo-3-hexenedioate decarboxylase: HP15_4037, HP15_1116.
Alternative to steps 9-11: 2-Hydroxy-5-methyl-cis,cis-muconic semialdehyde => 2-Hydroxy-cis-hex-2,4-dienoate. 2-Hydroxy-5-methyl-cis,cis-muconic semialdehyde + H2O <=> Formate + 2-Hydroxy-cis-hex-2,4-dienoate (R05865, EC 3.7.1.9). Catalysed by 2-hydroxymuconate-semialdehyde hydrolase: xylF, dmpD.
(12) 2-Hydroxy-cis-hex-2,4-dienoate => 4-Hydroxy-2-oxohexanoic acid. 2-Hydroxy-cis-hex-2,4-dienoate + H2O <=> 4-Hydroxy-2-oxohexanoic acid (R05864, EC 4.2.1.132). Catalysed by 2-oxopent-4-enoate/cis-2-oxohex-4-enoate hydratase: HP15_1113, HP15_4034.
(13) 4-Hydroxy-2-oxohexanoic acid => Pyruvate + Propanal. Reaction R05298. No gene is listed for this step.
(14) Propanal <=> Propanoyl-CoA. Reaction R09097. No gene is listed for this step.

## Reaction sequence 2
(1) Benzoate => (1R,6S)-1,6-Dihydroxycyclohexa-2,4-diene-1-carboxylate. Benzoate + NADH + H+ + Oxygen <=> (1R,6S)-1,6-Dihydroxycyclohexa-2,4-diene-1-carboxylate + NAD+ (R05621, EC 1.14.12.10). Catalysed by benzoate/toluate 1,2-dioxygenase subunit alpha: HP15_1106; benzoate/toluate 1,2-dioxygenase reductase component: HP15_1107.
(2) (1R,6S)-1,6-Dihydroxycyclohexa-2,4-diene-1-carboxylate => Catechol. (1R,6S)-1,6-Dihydroxycyclohexa-2,4-diene-1-carboxylate + NAD+ <=> Catechol + NADH + CO2 + H+ (R00813, EC 1.3.1.25). Catalysed by dihydroxycyclohexadiene carboxylate dehydrogenase: HP15_1108.
(3) New starting compound: Toluate => cis-1,2-Dihydroxy-4-methylcyclohexa-3,5-diene-1-carboxylate. Toluate + Oxygen + NADH + H+ <=> cis-1,2-Dihydroxy-4-methylcyclohexa-3,5-diene-1-carboxylate + NAD+ (R05290, EC 1.14.12.-). Catalysed by benzoate/toluate 1,2-dioxygenase subunit alpha: HP15_1106; benzoate/toluate 1,2-dioxygenase reductase component: HP15_1107.
(4) cis-1,2-Dihydroxy-4-methylcyclohexa-3,5-diene-1-carboxylate => 4-Methylcatechol. cis-1,2-Dihydroxy-4-methylcyclohexa-3,5-diene-1-carboxylate + NAD+ <=> 4-Methylcatechol + CO2 + NADH + H+ (R05292, EC 1.3.1.67). Catalysed by dihydroxycyclohexadiene carboxylate dehydrogenase: HP15_1108.
(5) New starting compound: o-Toluate => 1,2-Dihydroxy-6-methylcyclohexa-3,5-dienecarboxylate. o-Toluate + Oxygen + NADH + H+ <=> 1,2-Dihydroxy-6-methylcyclohexa-3,5-dienecarboxylate + NAD+ (R05428, EC 1.14.12.-). Catalysed by benzoate/toluate 1,2-dioxygenase subunit alpha: HP15_1106; benzoate/toluate 1,2-dioxygenase reductase component: HP15_1107.
(6) 1,2-Dihydroxy-6-methylcyclohexa-3,5-dienecarboxylate => 2,3-Dihydroxytoluene. 1,2-Dihydroxy-6-methylcyclohexa-3,5-dienecarboxylate + NAD+ <=> 2,3-Dihydroxytoluene + NADH + CO2 + H+ (R05314, EC 1.3.1.68). Catalysed by dihydroxycyclohexadiene carboxylate dehydrogenase: HP15_1108.
(7) New starting compound: m-Methylbenzoate => 1,6-Dihydroxy-5-methylcyclohexa-2,4-dienecarboxylate. m-Methylbenzoate + NADH + Oxygen + H+ <=> 1,6-Dihydroxy-5-methylcyclohexa-2,4-dienecarboxylate + NAD+ (R05665, EC 1.14.12.-). Catalysed by benzoate/toluate 1,2-dioxygenase subunit alpha: HP15_1106; benzoate/toluate 1,2-dioxygenase reductase component: HP15_1107.
(8) 1,6-Dihydroxy-5-methylcyclohexa-2,4-dienecarboxylate => 2,3-Dihydroxytoluene. 1,6-Dihydroxy-5-methylcyclohexa-2,4-dienecarboxylate + NAD+ <=> 2,3-Dihydroxytoluene + CO2 + NADH + H+ (R05309, EC 1.3.1.-). Catalysed by dihydroxycyclohexadiene carboxylate dehydrogenase: HP15_1108.

## Further reactions
Toluate => cis-1,2-Dihydroxy-4-methylcyclohexa-3,5-diene-1-carboxylate. Toluate + Oxygen + NADPH + H+ <=> cis-1,2-Dihydroxy-4-methylcyclohexa-3,5-diene-1-carboxylate + NADP+ (R05291, EC 1.14.12.-). Catalysed by benzoate/toluate 1,2-dioxygenase subunit alpha: HP15_1106; benzoate/toluate 1,2-dioxygenase reductase component: HP15_1107.
cis-1,2-Dihydroxy-4-methylcyclohexa-3,5-diene-1-carboxylate => 4-Methylcatechol. cis-1,2-Dihydroxy-4-methylcyclohexa-3,5-diene-1-carboxylate + NADP+ <=> 4-Methylcatechol + CO2 + NADPH + H+ (R05293, EC 1.3.1.67). Catalysed by dihydroxycyclohexadiene carboxylate dehydrogenase: HP15_1108.
2,3-Dihydroxytoluene => 2-Hydroxy-6-keto-2,4-heptadienoate. 2,3-Dihydroxytoluene + Oxygen <=> 2-Hydroxy-6-keto-2,4-heptadienoate (R04089, EC 1.13.11.2). Catalysed by catechol 2,3-dioxygenase: HP15_4031, HP15_1110.

This pathway is Xylene degradation - Marinobacter adhaerens.
KEGG pathway mad00622
Class: Metabolism > Xenobiotics biodegradation and metabolism

## Modules complete in this genome
Catechol meta-cleavage, catechol => acetyl-CoA / 4-methylcatechol => propanoyl-CoA (M00569)
